# SCTR
Organism: Macaca mulatta

Ligands in cell-cell communication lists:
- ADCYAP1: listed by ConnectomeDB2025; inferred from the human pair; PMID 1335692
- SCT: listed by ConnectomeDB2025; inferred from the human pair; PMID 7612008, 7782300, 8579602, 9437714, 9440501
- VIP (Vasoactive intestinal peptide): listed by ConnectomeDB2025; inferred from the human pair; PMID 1646711